Vesicle trafficking > Golgi-ER retrograde trafficking > vesicle tethering > DSL1 tethering complex > component MAG2
Lonicera japonica, MapMan bin assignment (PLAZA 5.0)

Identifier: 22.2.3.2.1
Parent bin: Vesicle trafficking > Golgi-ER retrograde trafficking > vesicle tethering > DSL1 tethering complex

Genes assigned to this bin (2):
- Lj2A831G19
- Lj9A461G45
